# RNA degradation - Primulina eburnea
KEGG pathway pebu03018
Organism: Primulina eburnea (Eukaryotes > Plants > Eudicots > African violet family)
The steps and any description are KEGG's general ones. This genome's genes are matched to them by orthology.
Class: Genetic Information Processing > Folding, sorting and degradation

[Interactions and regulation (reference wiring, genes placed by orthology)]
  140803495 [PABPC] group (140803495 [PABPC], 140809228 [PABPC], 140820851 [PABPC], 140823810 [PABPC], 140826111 [PABPC], 140827374 [PABPC], 140841882 [PABPC]) activates 140809406 [CNOT7_8] group (140809406 [CNOT7_8], 140809955 [CNOT7_8], 140812317 [CNOT7_8], 140814309 [CNOT7_8], 140814704 [CNOT7_8], 140818397 [CNOT7_8], 140820049 [CNOT7_8], 140832401 [CNOT7_8], 140833217 [CNOT7_8], 140834275 [CNOT7_8]).

[Genes]
  140823564: uncharacterized protein [K07573]
  140840978: exosome complex component RRP4 homolog isoform X1 [K03679]
  140841134: exosome complex component RRP4 homolog [K03679]
  140810081: LOW QUALITY PROTEIN: uncharacterized protein [K03681]
  140813045: uncharacterized protein isoform X1 [K03681]
  140833928: uncharacterized protein [K12586]
  140837230: uncharacterized protein [K12586]
  140842405: exosome complex component RRP41-like [K12587]
  140827710: uncharacterized protein [K12589]
  140822096: exosome complex component RRP41 homolog [K11600]
  140825033: exosome complex exonuclease RRP46 homolog [K12590]
  140804334: exosome complex component RRP45A-like isoform X1 [K03678]
  140820535: exosome complex component RRP45A-like isoform X1 [K03678]
  140830422: exosome complex component RRP45A-like isoform X1 [K03678]
  140836474: exosome complex exonuclease RRP44 homolog A-like [K12585; EC 3.1.13.-]
  140838376: LOW QUALITY PROTEIN: exosome complex exonuclease RRP44 homolog A-like [K12585; EC 3.1.13.-]
  140804685: protein RRP6-like 2 [K12591; EC 3.1.13.-]
  140821365: protein RRP6-like 2 isoform X1 [K12591; EC 3.1.13.-]
  140839714: protein RRP6-like 2 isoform X1 [K12591; EC 3.1.13.-]
  140842669: protein RRP6-like 2 [K12591; EC 3.1.13.-]
  140811791: uncharacterized protein isoform X1 [K12592]
  140813561: uncharacterized protein isoform X1 [K12592]
  140830988: uncharacterized protein isoform X1 [K12593]
  140834065: uncharacterized protein [K12593]
  140812344: uncharacterized protein [K03514; EC 2.7.7.19]
  140813889: uncharacterized protein [K03514; EC 2.7.7.19]
  140804256: DExH-box ATP-dependent RNA helicase DExH10 isoform X1 [K12598; EC 5.6.2.6]
  140808614: DExH-box ATP-dependent RNA helicase DExH9 [K12598; EC 5.6.2.6]
  140839382: DExH-box ATP-dependent RNA helicase DExH11 isoform X1 [K12599; EC 5.6.2.6]
  140825913: tetratricopeptide repeat protein SKI3 isoform X1 [K12600]
  140825858: WD repeat-containing protein VIP3 [K12602]
  140818783: carbon catabolite repressor protein 4 homolog 1-like [K12603; EC 3.1.13.4]
  140827105: carbon catabolite repressor protein 4 homolog 1-like isoform X1 [K12603; EC 3.1.13.4]
  140834482: carbon catabolite repressor protein 4 homolog 4 isoform X1 [K12603; EC 3.1.13.4]
  140823396: uncharacterized protein isoform X1 [K12604]
  140841424: uncharacterized protein isoform X1 [K12604]
  140803038: probable NOT transcription complex subunit VIP2 isoform X1 [K12605]
  140823060: probable NOT transcription complex subunit VIP2 [K12605]
  140828616: probable NOT transcription complex subunit VIP2 [K12605]
  140831852: probable NOT transcription complex subunit VIP2 [K12605]
  140831853: probable NOT transcription complex subunit VIP2 [K12605]
  140839387: probable NOT transcription complex subunit VIP2 [K12605]
  140826286: LOW QUALITY PROTEIN: uncharacterized protein [K12580]
  140804391: uncharacterized protein isoform X1 [K10643; EC 2.3.2.27]
  140804397: uncharacterized protein isoform X1 [K10643; EC 2.3.2.27]
  140830959: LOW QUALITY PROTEIN: uncharacterized protein [K10643; EC 2.3.2.27]
  140834052: uncharacterized protein isoform X1 [K10643; EC 2.3.2.27]
  140834058: uncharacterized protein isoform X1 [K10643; EC 2.3.2.27]
  140809406: probable CCR4-associated factor 1 homolog 11 [K12581]
  140809955: probable CCR4-associated factor 1 homolog 7 [K12581]
  140812317: probable CCR4-associated factor 1 homolog 7 [K12581]
  140814309: probable CCR4-associated factor 1 homolog 7 [K12581]
  140814704: probable CCR4-associated factor 1 homolog 7 [K12581]
  140818397: probable CCR4-associated factor 1 homolog 9 [K12581]
  140820049: probable CCR4-associated factor 1 homolog 7 [K12581]
  140832401: probable CCR4-associated factor 1 homolog 9 [K12581]
  140833217: probable CCR4-associated factor 1 homolog 6 [K12581]
  140834275: probable CCR4-associated factor 1 homolog 11 [K12581]
  140812685: uncharacterized protein isoform X1 [K12606]
  140814095: uncharacterized protein isoform X1 [K12606]
  140836928: uncharacterized protein [K12606]
  140825396: uncharacterized protein [K12607]
  140832263: uncharacterized protein [K12607]
  140821703: ABC transporter I family member 20-like [K12608]
  140826856: LOW QUALITY PROTEIN: ABC transporter I family member 20-like [K12608]
  140833776: ABC transporter I family member 21-like [K12608]
  140803335: LOW QUALITY PROTEIN: DExH-box ATP-dependent RNA helicase DExH3-like [K14442; EC 5.6.2.6]
  140808457: DExH-box ATP-dependent RNA helicase DExH5, mitochondrial isoform X1 [K14442; EC 5.6.2.6]
  140815129: DExH-box ATP-dependent RNA helicase DExH3 isoform X1 [K14442; EC 5.6.2.6]
  140820262: LOW QUALITY PROTEIN: DExH-box ATP-dependent RNA helicase DExH3-like [K14442; EC 5.6.2.6]
  140836502: DExH-box ATP-dependent RNA helicase DExH6 [K14442; EC 5.6.2.6]
  140842634: DExH-box ATP-dependent RNA helicase DExH1 isoform X1 [K14442; EC 5.6.2.6]
  140822710: poly(A)-specific ribonuclease PARN [K01148; EC 3.1.13.4]
  140830890: poly(A)-specific ribonuclease PARN-like isoform X1 [K01148; EC 3.1.13.4]
  140803495: polyadenylate-binding protein 6-like [K13126]
  140809228: polyadenylate-binding protein 2-like [K13126]
  140820851: polyadenylate-binding protein 2-like [K13126]
  140823810: polyadenylate-binding protein 2-like [K13126]
  140826111: polyadenylate-binding protein 7 [K13126]
  140827374: polyadenylate-binding protein 2-like [K13126]
  140841882: polyadenylate-binding protein 2-like [K13126]
  140821566: mRNA-decapping enzyme-like protein [K12611; EC 3.-.-.-]
  140834302: mRNA-decapping enzyme-like protein [K12611; EC 3.-.-.-]
  140808219: mRNA-decapping enzyme subunit 2-like [K12613; EC 3.6.1.62]
  140817201: mRNA-decapping enzyme subunit 2-like [K12613; EC 3.6.1.62]
  140809144: DEAD-box ATP-dependent RNA helicase 6-like [K12614; EC 5.6.2.7]
  140814062: DEAD-box ATP-dependent RNA helicase 8-like [K12614; EC 5.6.2.7]
  140828813: DEAD-box ATP-dependent RNA helicase 8-like [K12614; EC 5.6.2.7]
  140834573: DEAD-box ATP-dependent RNA helicase 8-like [K12614; EC 5.6.2.7]
  140838988: DEAD-box ATP-dependent RNA helicase 8-like [K12614; EC 5.6.2.7]
  140811525: enhancer of mRNA-decapping protein 4 [K12616]
  140811526: LOW QUALITY PROTEIN: enhancer of mRNA-decapping protein 4-like [K12616]
  140815212: enhancer of mRNA-decapping protein 4-like [K12616]
  140808782: protein PAT1 homolog 1-like [K12617]
  140811636: protein PAT1 homolog 2-like isoform X1 [K12617]
  140812939: protein PAT1 homolog [K12617]
  140813580: protein PAT1 homolog 2-like [K12617]
  140815385: protein PAT1 homolog [K12617]
  140841690: protein PAT1 homolog 2-like isoform X1 [K12617]
  140817082: 5'-3' exoribonuclease 3-like isoform X1 [K12619; EC 3.1.13.-]
  140820175: LOW QUALITY PROTEIN: 5'-3' exoribonuclease 3 [K12619; EC 3.1.13.-]
  140820035: sm-like protein LSM1B isoform X1 [K12620]
  140841199: sm-like protein LSM1B [K12620]
  140830409: sm-like protein LSM2 [K12621]
  140833733: sm-like protein LSM2 [K12621]
  140808114: sm-like protein LSM3A [K12622]
  140816518: sm-like protein LSM3A [K12622]
  140810088: sm-like protein LSM4 isoform X1 [K12623]
  140833074: sm-like protein LSM4 [K12623]
  140828541: sm-like protein LSM5 [K12624]
  140812634: sm-like protein LSM36B [K12625]
  140815544: uncharacterized protein [K12625]
  140822137: sm-like protein LSM7 [K12626]
  140826705: sm-like protein LSM7 [K12626]
  140825781: sm-like protein LSM8 [K12627]
  140819361: enolase 1, chloroplastic [K01689; EC 4.2.1.11]
  140835702: cytosolic enolase 3 [K01689; EC 4.2.1.11]
  140839781: enolase [K01689; EC 4.2.1.11]
  140842602: enolase-like [K01689; EC 4.2.1.11]
  140818745: probable polyribonucleotide nucleotidyltransferase 1, chloroplastic isoform X1 [K00962; EC 2.7.7.8]
  140826031: probable polyribonucleotide nucleotidyltransferase 1, chloroplastic [K00962; EC 2.7.7.8]
  140838137: polyribonucleotide nucleotidyltransferase 2, mitochondrial isoform X1 [K00962; EC 2.7.7.8]
  140823125: uncharacterized protein isoform X1 [K03654; EC 5.6.2.4]
  140805194: ATP-dependent 6-phosphofructokinase 2-like [K00850; EC 2.7.1.11]
  140807040: ATP-dependent 6-phosphofructokinase 4, chloroplastic [K00850; EC 2.7.1.11]
  140814798: ATP-dependent 6-phosphofructokinase 5, chloroplastic [K00850; EC 2.7.1.11]
  140818129: ATP-dependent 6-phosphofructokinase 3-like [K00850; EC 2.7.1.11]
  140822341: ATP-dependent 6-phosphofructokinase 2-like [K00850; EC 2.7.1.11]
  140825896: ATP-dependent 6-phosphofructokinase 3-like [K00850; EC 2.7.1.11]
  140834385: ATP-dependent 6-phosphofructokinase 6-like [K00850; EC 2.7.1.11]
  140823842: heat shock 70 kDa protein, mitochondrial [K04043]
  140841915: heat shock 70 kDa protein, mitochondrial-like [K04043]
  140808944: ruBisCO large subunit-binding protein subunit alpha [K04077; EC 5.6.1.7]
  140809765: ruBisCO large subunit-binding protein subunit beta, chloroplastic [K04077; EC 5.6.1.7]
  140810045: chaperonin 60 subunit beta 4, chloroplastic-like isoform X1 [K04077; EC 5.6.1.7]
  140819357: chaperonin CPN60-like 2, mitochondrial [K04077; EC 5.6.1.7]
  140819743: LOW QUALITY PROTEIN: chaperonin 60 subunit alpha 2, chloroplastic-like [K04077; EC 5.6.1.7]
  140827425: LOW QUALITY PROTEIN: chaperonin CPN60-2, mitochondrial-like [K04077; EC 5.6.1.7]
  140833031: chaperonin CPN60-2, mitochondrial-like [K04077; EC 5.6.1.7]
  140834788: ruBisCO large subunit-binding protein subunit alpha-like [K04077; EC 5.6.1.7]
  140836771: LOW QUALITY PROTEIN: ruBisCO large subunit-binding protein subunit beta, chloroplastic-like [K04077; EC 5.6.1.7]
  140841414: small ribosomal subunit protein cS22-like [K28431]
